N(7)-methylguanine-tRNA biosynthesis in Caminicella sporogenes DSM 14501

Class: tRNA modification. Proteins placed by automatic annotation (unreviewed entries).

Member: tRNA (guanine(46)-N(7))-methyltransferase (EC 2.1.1.33). Genes: trmB (SAMN02745883_00803, A0A1M6N584)
  guanosine(46) in tRNA + S-adenosyl-L-methionine = N(7)-methylguanosine(46) in tRNA + S-adenosyl-L-homocysteine [RHEA:42708]
